Organism: Zea mays
Source: MapMan bin assignment (PLAZA 5.0)

Exosome complex (43):
- LOC103626486 (exosome complex component RRP42-like)
- LOC100194408 (uncharacterized LOC100194408)
- LOC103638749 (uncharacterized LOC103638749)
- LOC100192964 (uncharacterized LOC100192964)
- LOC100280057 (exosome complex exonuclease RRP46)
- LOC100192788 (uncharacterized LOC100192788)
- LOC100282327 (exosome complex exonuclease RRP43)
- LOC103644768 (tetratricopeptide repeat protein SKI3)
- LOC100382718 (Exosome complex component RRP41-like)
- LOC103650933 (splicing factor 3B subunit 4)
- Zm00001eb277640
- LOC100193137 (exosome complex exonuclease RRP43)
- LOC103638336 (exosome complex component RRP45A)
- LOC103630731 (uncharacterized LOC103630731)
- LOC103633224 (Polynucleotidyl transferase ribonuclease H fold protein with HRDC domain)
- LOC103634889 (DExH-box ATP-dependent RNA helicase DExH10)
- LOC100384536 (Protein RRP6-like 2)
- LOC103649701 (protein RST1)
- Zm00001eb239270
- Zm00001eb370840
- Zm00001eb055780
- Zm00001eb070930
- LOC100856959 (exosome complex exonuclease RRP42)
- Zm00001eb051390
- LOC103638180 (DExH-box ATP-dependent RNA helicase DExH9)
- LOC103645758 (HBS1-like protein)
- Zm00001eb036230
- LOC103651371 (terminal nucleotidyltransferase 4B)
- Zm00001eb383790
- Zm00001eb359590
- LOC100282437 (exosome complex exonuclease RRP40)
- Zm00001eb145610
- Zm00001eb179450
- LOC100216860 (uncharacterized LOC100216860)
- LOC103651400 (putative exosome complex component rrp40)
- LOC103642577 (protein RRP6-like 2)
- LOC103642014 (HBS1-like protein)
- LOC100281965 (uncharacterized LOC100281965)
- LOC100384304 (uncharacterized LOC100384304)
- Zm00001eb141950
- LOC100282695 (nucleic acid binding protein)
- LOC100383871 (uncharacterized LOC100383871)
- LOC100383056 (uncharacterized LOC100383056)

MRNA deadenylation-dependent decay (38):
LOC100191586 LOC100192851 LOC100193028 LOC100193927 LOC100194030 LOC100194374 LOC100216708 LOC100272651 LOC100272835 LOC100279265 LOC100279503 LOC100281429 LOC100282580 LOC100282788 LOC100283799 LOC100283962 LOC100381591 LOC100381661 LOC100383372 LOC100383823 LOC100383837 LOC100384257 LOC100384297 LOC100502409 LOC103627664
LOC103643788 LOC103647171 LOC103649602 LOC103653357 LOC103654004 LOC103654245 LOC109942640 Zm00001eb223140 Zm00001eb290030 Zm00001eb292520 Zm00001eb305720 Zm00001eb366000 Zm00001eb417060

Non-canonical decapping and decay (3):
LOC100501093 LOC103630321 LOC103649964

MapMan bin: RNA processing > RNA surveillance
Identifier: 16.4
Parent bin: RNA processing
Child terms with annotated genes: RNA processing > RNA surveillance > exosome complex (43); RNA processing > RNA surveillance > mRNA deadenylation-dependent decay (38); RNA processing > RNA surveillance > non-canonical RNA decapping and decay (3)
